Terpenoid backbone biosynthesis - Lentzea guizhouensis
KEGG pathway led00900
Organism: Lentzea guizhouensis (Prokaryotes > Bacteria > Actinomycetota > Lentzea)
The steps and any description are KEGG's general ones. This genome's genes are matched to them by orthology.
Class: Metabolism > Metabolism of terpenoids and polyketides

Terpenoids, also known as isoprenoids, are a large class of natural products consisting of isoprene (C5) units. There are two biosynthetic pathways, the mevalonate pathway and the non-mevalonate pathway or the MEP/DOXP pathway, for the terpenoid building blocks: isopentenyl diphosphate (IPP) and dimethylallyl diphosphate (DMAPP). The action of prenyltransferases then generates higher-order building blocks: geranyl diphosphate (GPP), farsenyl diphosphate (FPP), and geranylgeranyl diphosphate (GGPP), which are the precursors of monoterpenoids (C10), sesquiterpenoids (C15), and diterpenoids (C20), respectively. Condensation of these building blocks gives rise to the precursors of sterols (C30) and carotenoids (C40). The MEP/DOXP pathway is absent in higher animals and fungi, but in green plants the MEP/DOXP and mevalonate pathways co-exist in separate cellular compartments. The MEP/DOXP pathway, operating in the plastids, is responsible for the formation of essential oil monoterpenes and linalyl acetate, some sesquiterpenes, diterpenes, and carotenoids and phytol. The mevalonate pathway, operating in the cytosol, gives rise to triterpenes, sterols, and most sesquiterpenes.

## C5 isoprenoid biosynthesis, non-mevalonate pathway (module M00096, complete in this genome)
1. D-Glyceraldehyde 3-phosphate + Pyruvate <=> 1-Deoxy-D-xylulose 5-phosphate. Pyruvate + D-Glyceraldehyde 3-phosphate <=> 1-Deoxy-D-xylulose 5-phosphate + CO2 (R05636, EC 2.2.1.7). Catalysed by 1-deoxy-D-xylulose-5-phosphate synthase: BBK82_01300, BBK82_41660.
2. 1-Deoxy-D-xylulose 5-phosphate => 2-C-Methyl-D-erythritol 4-phosphate. 2-C-Methyl-D-erythritol 4-phosphate + NADP+ <=> 1-Deoxy-D-xylulose 5-phosphate + NADPH + H+ (R05688, EC 1.1.1.267). Catalysed by 1-deoxy-D-xylulose-5-phosphate reductoisomerase: BBK82_22195.
3. 2-C-Methyl-D-erythritol 4-phosphate => 4-(Cytidine 5'-diphospho)-2-C-methyl-D-erythritol. 2-C-Methyl-D-erythritol 4-phosphate + CTP <=> 4-(Cytidine 5'-diphospho)-2-C-methyl-D-erythritol + Diphosphate (R05633, EC 2.7.7.60). Catalysed by 2-C-methyl-D-erythritol 4-phosphate cytidylyltransferase: BBK82_12270.
4. 4-(Cytidine 5'-diphospho)-2-C-methyl-D-erythritol => 2-Phospho-4-(cytidine 5'-diphospho)-2-C-methyl-D-erythritol. 4-(Cytidine 5'-diphospho)-2-C-methyl-D-erythritol + ATP <=> 2-Phospho-4-(cytidine 5'-diphospho)-2-C-methyl-D-erythritol + ADP (R05634, EC 2.7.1.148). Catalysed by 4-diphosphocytidyl-2-C-methyl-D-erythritol kinase: BBK82_10470.
5. 2-Phospho-4-(cytidine 5'-diphospho)-2-C-methyl-D-erythritol => 2-C-Methyl-D-erythritol 2,4-cyclodiphosphate. 2-Phospho-4-(cytidine 5'-diphospho)-2-C-methyl-D-erythritol <=> 2-C-Methyl-D-erythritol 2,4-cyclodiphosphate + CMP (R05637, EC 4.6.1.12). Catalysed by 2-C-methyl-D-erythritol 2,4-cyclodiphosphate synthase: BBK82_12275.
6. 2-C-Methyl-D-erythritol 2,4-cyclodiphosphate => 1-Hydroxy-2-methyl-2-butenyl 4-diphosphate. 2-C-Methyl-D-erythritol 2,4-cyclodiphosphate + 2 Reduced ferredoxin <=> 1-Hydroxy-2-methyl-2-butenyl 4-diphosphate + H2O + 2 Oxidized ferredoxin (R08689, EC 1.17.7.1). Catalysed by (E)-4-hydroxy-3-methylbut-2-enyl-diphosphate synthase: BBK82_22205, BBK82_41665. Alternatively: 1-Hydroxy-2-methyl-2-butenyl 4-diphosphate + H2O + Oxidized flavodoxin <=> 2-C-Methyl-D-erythritol 2,4-cyclodiphosphate + Reduced flavodoxin (R10859, EC 1.17.7.3). Catalysed by (E)-4-hydroxy-3-methylbut-2-enyl-diphosphate synthase: BBK82_22205, BBK82_41665.
7. 1-Hydroxy-2-methyl-2-butenyl 4-diphosphate => Isopentenyl diphosphate. 1-Hydroxy-2-methyl-2-butenyl 4-diphosphate + 2 Reduced ferredoxin + 2 H+ <=> Isopentenyl diphosphate + 2 Oxidized ferredoxin + H2O (R05884, EC 1.17.7.4). Catalysed by 4-hydroxy-3-methylbut-2-en-1-yl diphosphate reductase: BBK82_09850, BBK82_28575, BBK82_41655.
8. Isopentenyl diphosphate <=> Dimethylallyl diphosphate (R01123, EC 5.3.3.2). Catalysed by isopentenyl-diphosphate Delta-isomerase: BBK82_46365.

## C10-C20 isoprenoid biosynthesis, bacteria (module M00364, complete in this genome)
1. Dimethylallyl diphosphate + Isopentenyl diphosphate => Geranyl diphosphate. Dimethylallyl diphosphate + Isopentenyl diphosphate <=> Diphosphate + Geranyl diphosphate (R01658, EC 2.5.1.1). Catalysed by geranylgeranyl diphosphate synthase, type I: BBK82_02100, BBK82_28470, BBK82_33230, BBK82_34545, BBK82_41635.
2. Geranyl diphosphate + Isopentenyl diphosphate => trans,trans-Farnesyl diphosphate. Geranyl diphosphate + Isopentenyl diphosphate <=> Diphosphate + trans,trans-Farnesyl diphosphate (R02003, EC 2.5.1.10). Catalysed by geranylgeranyl diphosphate synthase, type I: BBK82_02100, BBK82_28470, BBK82_33230, BBK82_34545, BBK82_41635.
3. trans,trans-Farnesyl diphosphate + Isopentenyl diphosphate => Geranylgeranyl diphosphate. trans,trans-Farnesyl diphosphate + Isopentenyl diphosphate <=> Diphosphate + Geranylgeranyl diphosphate (R02061, EC 2.5.1.29). Catalysed by geranylgeranyl diphosphate synthase, type I: BBK82_02100, BBK82_28470, BBK82_33230, BBK82_34545, BBK82_41635.

## Further reactions
  Acetyl-CoA <=> Acetoacetyl-CoA. 2 Acetyl-CoA <=> CoA + Acetoacetyl-CoA (R00238, EC 2.3.1.9). Catalysed by acetyl-CoA C-acetyltransferase: BBK82_00715, BBK82_20915, BBK82_15230, BBK82_10075, BBK82_23600, BBK82_34145, BBK82_38785, BBK82_38810, BBK82_38855, BBK82_41805.
  Geranyl diphosphate + Isopentenyl diphosphate => 2-cis,6-trans-Farnesyl diphosphate. Geranyl diphosphate + Isopentenyl diphosphate <=> 2-cis,6-trans-Farnesyl diphosphate + Diphosphate (R08528, EC 2.5.1.68). Catalysed by short-chain Z-isoprenyl diphosphate synthase: BBK82_09925.
  1-Hydroxy-2-methyl-2-butenyl 4-diphosphate => Dimethylallyl diphosphate. Dimethylallyl diphosphate + 2 Oxidized ferredoxin + H2O <=> 1-Hydroxy-2-methyl-2-butenyl 4-diphosphate + 2 Reduced ferredoxin + 2 H+ (R08210, EC 1.17.7.4). Catalysed by 4-hydroxy-3-methylbut-2-en-1-yl diphosphate reductase: BBK82_09850, BBK82_28575, BBK82_41655.
  trans,trans-Farnesyl diphosphate => di-trans,poly-cis-Undecaprenyl diphosphate. trans,trans-Farnesyl diphosphate + 8 Isopentenyl diphosphate <=> di-trans,poly-cis-Undecaprenyl diphosphate + 8 Diphosphate (R06447, EC 2.5.1.31). Catalysed by undecaprenyl diphosphate synthase: BBK82_03890.

## Modules complete in this genome
  C10-C20 isoprenoid biosynthesis, bacteria (M00364)
  C10-C20 isoprenoid biosynthesis, archaea (M00365)
  C5 isoprenoid biosynthesis, non-mevalonate pathway (M00096)
